EMBL GEMs Stappia stellulata DSM 5886: Lipopolysaccharide Biosynthesis / Recycling
Organism: Stappia stellulata DSM 5886
11 reactions and 10 genes.
The model file names no subsystems; reactions are grouped by the subsystem or pathway that their identifiers have in BiGG, VMH, KEGG or MetaCyc, so a group may be only a fragment of its pathway.

reaction | equation | compartment | EC | gene rule | PMID
3-deoxy -D-manno-octulosonic -acid 8-phosphate synthase | D-Arabinose 5-phosphate + H2O + Phosphoenolpyruvate -> 3-Deoxy-D-manno-octulosonate 8-phosphate + Phosphate | cytosol | 2.5.1.55 | WP_029057036.1 | -
3-deoxy-manno-octulosonate-8-phosphatase | H2O + 3-Deoxy-D-manno-octulosonate 8-phosphate -> 3-Deoxy-D-manno-2-octulosonate + Phosphate | cytosol | 3.1.3.45 | - | -
3-deoxy-manno-octulosonate cytidylyltransferase | CTP + 3-Deoxy-D-manno-2-octulosonate -> CMP-3-deoxy-D-manno-octulosonate + Diphosphate | cytosol | 2.7.7.38 | WP_084649922.1 | -
3-deoxy-D-manno-octulosonic acid transferase | CMP-3-deoxy-D-manno-octulosonate + 2,3,2'3'-Tetrakis(beta-hydroxymyristoyl)-D-glucosaminyl-1,6-beta-D-glucosamine 1,4'-bisphosphate -> CMP + H+ + KDO-lipid IV(A) | cytosol | 2.4.99.12 | WP_051242899.1 | -
3-deoxy-D-manno-octulosonic acid transferase | CMP-3-deoxy-D-manno-octulosonate + KDO-lipid IV(A) -> CMP + H+ + KDO(2)-lipid IV(A) | cytosol | 2.4.99.13 | WP_051242899.1 | -
UDP-N-acetylglucosamine acyltransferase | (R)-3-Hydroxytetradecanoyl-[acyl-carrier protein] + UDP-N-acetyl-D-glucosamine <-> Acyl carrier protein + UDP-3-O-(3-hydroxytetradecanoyl)-N-acetylglucosamine | cytosol | 2.3.1.129 | WP_029057120.1 or (WP_029057120.1 and WP_029057379.1) | -
UDP-3-O-acetylglucosamine deacetylase | H2O + UDP-3-O-(3-hydroxytetradecanoyl)-N-acetylglucosamine -> Acetate + UDP-3-O-(3-hydroxytetradecanoyl)-D-glucosamine | cytosol | 3.5.1.108 | WP_029058971.1 | -
UDP-3-O-(3-hydroxymyristoyl)glucosamine acyltransferase | (R)-3-Hydroxytetradecanoyl-[acyl-carrier protein] + UDP-3-O-(3-hydroxytetradecanoyl)-D-glucosamine -> Acyl carrier protein + H+ + UDP-2,3-bis(3-hydroxytetradecanoyl)glucosamine | cytosol | 2.3.1.191 | WP_029057122.1 | -
Lipid A disaccaride synthase | 2,3-Bis(3-hydroxytetradecanoyl)-beta-D-glucosaminyl 1-phosphate + UDP-2,3-bis(3-hydroxytetradecanoyl)glucosamine -> H+ + Lipid A Disaccharide + UDP | cytosol | 2.4.1.182 | WP_029057119.1 | -
Tetraacyldisaccharide 4'kinase | ATP + Lipid A Disaccharide -> ADP + H+ + 2,3,2'3'-Tetrakis(beta-hydroxymyristoyl)-D-glucosaminyl-1,6-beta-D-glucosamine 1,4'-bisphosphate | cytosol | 2.7.1.130 | WP_051242996.1 | -
UDP-sugar hydrolase | H2O + UDP-2,3-bis(3-hydroxytetradecanoyl)glucosamine -> 2 H+ + 2,3-Bis(3-hydroxytetradecanoyl)-beta-D-glucosaminyl 1-phosphate + UMP | cytosol | 3.6.1.54 | WP_029058901.1 | -

Genes: WP_084649922.1, WP_029057036.1, WP_029057119.1, WP_051242899.1, WP_051242996.1, WP_029057122.1, WP_029057120.1, WP_029057379.1, WP_029058971.1, WP_029058901.1